# Protein biosynthesis > ribosome biogenesis > large ribosomal subunit (LSU) > LSU proteome > component uL6

Organism: Glycine max
Source: MapMan bin assignment (MapMan store resource 533)

Genes assigned to this bin (5):
LOC100306058 LOC100500079 LOC100810086 LOC100810611 LOC100811498

Identifier: 17.1.2.1.6
Parent bin: Protein biosynthesis > ribosome biogenesis > large ribosomal subunit (LSU) > LSU proteome
